Organism: Davidia involucrata
Source: MapMan bin assignment (PLAZA 5.0)

Genes assigned to this bin (1):
- Dinv05796

MapMan bin: RNA processing > pre-mRNA splicing > spliceosome assembly and disassembly > Intron-Lariat Spliceosome (ILS) complex > component ILP1
Identifier: 16.2.7.3.1
Parent bin: RNA processing > pre-mRNA splicing > spliceosome assembly and disassembly > Intron-Lariat Spliceosome (ILS) complex
